L-phenylalanine degradation in Tuber melanosporum Mel28

Class: Amino-acid degradation. Proteins placed by automatic annotation (unreviewed entries).

Sub-pathway: acetoacetate and fumarate from L-phenylalanine
Step 6 of 6: fumarylacetoacetase (EC 3.7.1.2). Genes: GSTUM_00006865001 (D5GFF2), GSTUM_00011282001 (D5GNG6)
  4-fumarylacetoacetate + H2O = acetoacetate + fumarate + H(+) [RHEA:10244]

Not placed at a step:
Other members. Genes: GSTUM_00000546001 (D5GC35), GSTUM_00006919001 (D5GFI8)
